AGORA2 Lachnospiraceae nov ERR1022343: Transport, extracellular (part 2 of 2)
Organism: Lachnospiraceae nov ERR1022343
109 reactions and 128 genes.
Reactions are grouped by the subsystem they have in other AGORA2 strains.

53. Glycyl-L-phenylalanine transport via ABC system (GLYPHEabc)
   ATP [cytoplasm] + Glycylphenylalanine [extracellular] + Water [cytoplasm] -> ADP [cytoplasm] + Glycylphenylalanine [cytoplasm] + proton [cytoplasm] + hydrogenphosphate [cytoplasm]
   Genes: ERR1022343.contigs.RAST.CDS.3032 or ERR1022343.contigs.RAST.CDS.2106 or ERR1022343.contigs.RAST.CDS.890 or ERR1022343.contigs.RAST.CDS.2735 or ERR1022343.contigs.RAST.CDS.3031 or ERR1022343.contigs.RAST.CDS.2738 or ERR1022343.contigs.RAST.CDS.892 or ERR1022343.contigs.RAST.CDS.2108 or ERR1022343.contigs.RAST.CDS.3033

54. Glycyl-L-proline transport via ABC system (GLYPROabc)
   ATP [cytoplasm] + Glycylproline [extracellular] + Water [cytoplasm] -> ADP [cytoplasm] + Glycylproline [cytoplasm] + proton [cytoplasm] + hydrogenphosphate [cytoplasm]
   Genes: ERR1022343.contigs.RAST.CDS.890 or ERR1022343.contigs.RAST.CDS.3032 or ERR1022343.contigs.RAST.CDS.2106 or ERR1022343.contigs.RAST.CDS.2735 or ERR1022343.contigs.RAST.CDS.3031 or ERR1022343.contigs.RAST.CDS.3033 or ERR1022343.contigs.RAST.CDS.2108 or ERR1022343.contigs.RAST.CDS.892 or ERR1022343.contigs.RAST.CDS.2738

55. Glycyl-L-tyrosine transport via ABC system (GLYTYRabc)
   ATP [cytoplasm] + Glycyl-L-tyrosine [extracellular] + Water [cytoplasm] -> ADP [cytoplasm] + Glycyl-L-tyrosine [cytoplasm] + proton [cytoplasm] + hydrogenphosphate [cytoplasm]
   Genes: ERR1022343.contigs.RAST.CDS.3032 or ERR1022343.contigs.RAST.CDS.2106 or ERR1022343.contigs.RAST.CDS.890 or ERR1022343.contigs.RAST.CDS.2735 or ERR1022343.contigs.RAST.CDS.3031 or ERR1022343.contigs.RAST.CDS.3033 or ERR1022343.contigs.RAST.CDS.2108 or ERR1022343.contigs.RAST.CDS.892 or ERR1022343.contigs.RAST.CDS.2738

56. glycine reversible transport via sodium symport (GLYt4r)
   Glycine [extracellular] + Sodium [extracellular] <-> Glycine [cytoplasm] + Sodium [cytoplasm]
   Genes: ERR1022343.contigs.RAST.CDS.3054

57. H2O Transport via Diffusion (H2Ot)
   Water [extracellular] <-> Water [cytoplasm]

58. Heme transport via ABC system (HEMEti), EC 3.6.3.41
   ATP [cytoplasm] + Water [cytoplasm] + Protoheme [extracellular] -> ADP [cytoplasm] + proton [cytoplasm] + Protoheme [cytoplasm] + hydrogenphosphate [cytoplasm]

59. Mercury (Hg+2) ABC transporter (HG2abc)
   ATP [cytoplasm] + Water [cytoplasm] + Hg2+ [cytoplasm] -> ADP [cytoplasm] + proton [cytoplasm] + Hg2+ [extracellular] + hydrogenphosphate [cytoplasm]
   Genes: ERR1022343.contigs.RAST.CDS.509 or ERR1022343.contigs.RAST.CDS.881 or ERR1022343.contigs.RAST.CDS.475 or ERR1022343.contigs.RAST.CDS.569 or ERR1022343.contigs.RAST.CDS.3175 or ERR1022343.contigs.RAST.CDS.1808 or ERR1022343.contigs.RAST.CDS.285 or ERR1022343.contigs.RAST.CDS.946 or ERR1022343.contigs.RAST.CDS.1055

60. Hypoxanthine Transport (HYXNt)
   Hypoxanthine [extracellular] <-> Hypoxanthine [cytoplasm]
   Genes: ERR1022343.contigs.RAST.CDS.1953

61. L-isoleucine transport via ABC system (ILEabc)
   ATP [cytoplasm] + Water [cytoplasm] + L-isoleucine [extracellular] -> ADP [cytoplasm] + proton [cytoplasm] + L-isoleucine [cytoplasm] + hydrogenphosphate [cytoplasm]
   Genes: ERR1022343.contigs.RAST.CDS.2688 or ERR1022343.contigs.RAST.CDS.3050 or ERR1022343.contigs.RAST.CDS.484 or ERR1022343.contigs.RAST.CDS.2684 or ERR1022343.contigs.RAST.CDS.480 or ERR1022343.contigs.RAST.CDS.3046 or ERR1022343.contigs.RAST.CDS.482 or ERR1022343.contigs.RAST.CDS.2686 or ERR1022343.contigs.RAST.CDS.3048 or ERR1022343.contigs.RAST.CDS.483 or ERR1022343.contigs.RAST.CDS.2687 or ERR1022343.contigs.RAST.CDS.3049 or ERR1022343.contigs.RAST.CDS.2685 or ERR1022343.contigs.RAST.CDS.3047 or ERR1022343.contigs.RAST.CDS.481

62. L-leucine transport via ABC system (LEUabc)
   ATP [cytoplasm] + Water [cytoplasm] + L-leucine [extracellular] -> ADP [cytoplasm] + proton [cytoplasm] + L-leucine [cytoplasm] + hydrogenphosphate [cytoplasm]
   Genes: ERR1022343.contigs.RAST.CDS.3050 or ERR1022343.contigs.RAST.CDS.2688 or ERR1022343.contigs.RAST.CDS.484 or ERR1022343.contigs.RAST.CDS.3046 or ERR1022343.contigs.RAST.CDS.2684 or ERR1022343.contigs.RAST.CDS.480 or ERR1022343.contigs.RAST.CDS.482 or ERR1022343.contigs.RAST.CDS.3048 or ERR1022343.contigs.RAST.CDS.2686 or ERR1022343.contigs.RAST.CDS.483 or ERR1022343.contigs.RAST.CDS.2687 or ERR1022343.contigs.RAST.CDS.3049 or ERR1022343.contigs.RAST.CDS.3047 or ERR1022343.contigs.RAST.CDS.481 or ERR1022343.contigs.RAST.CDS.2685

63. L-lysine transport out via proton antiport reversible (LYSt3r)
   proton [extracellular] + L-lysine [cytoplasm] <-> proton [cytoplasm] + L-lysine [extracellular]
   Genes: ERR1022343.contigs.RAST.CDS.1036

64. maltose transport via ABC system (MALTabc), EC 3.6.3.19
   ATP [cytoplasm] + Water [cytoplasm] + Maltose [extracellular] -> ADP [cytoplasm] + proton [cytoplasm] + Maltose [cytoplasm] + hydrogenphosphate [cytoplasm]
   Genes: (ERR1022343.contigs.RAST.CDS.2216 and ERR1022343.contigs.RAST.CDS.2217 and ERR1022343.contigs.RAST.CDS.2218) or ERR1022343.contigs.RAST.CDS.592 or ERR1022343.contigs.RAST.CDS.2214

65. maltose transport via PEP:Pyr PTS (MALTpts)
   Maltose [extracellular] + Phosphoenolpyruvate [cytoplasm] -> Maltose 6-phosphate [cytoplasm] + Pyruvate [cytoplasm]
   Genes: (ERR1022343.contigs.RAST.CDS.2673 or ERR1022343.contigs.RAST.CDS.2027) and unknown gene and ERR1022343.contigs.RAST.CDS.813 and (ERR1022343.contigs.RAST.CDS.2673 or ERR1022343.contigs.RAST.CDS.2027)

66. D-mannose transport via PEP:Pyr PTS (MANpts)
   D-Mannose [extracellular] + Phosphoenolpyruvate [cytoplasm] -> D-Mannose 6-phosphate [cytoplasm] + Pyruvate [cytoplasm]
   Genes: ERR1022343.contigs.RAST.CDS.1800 or ERR1022343.contigs.RAST.CDS.1186 or ERR1022343.contigs.RAST.CDS.582 or ERR1022343.contigs.RAST.CDS.2758 or ERR1022343.contigs.RAST.CDS.874 or ERR1022343.contigs.RAST.CDS.1832 or ((ERR1022343.contigs.RAST.CDS.875 or ERR1022343.contigs.RAST.CDS.2757 or ERR1022343.contigs.RAST.CDS.580 or ERR1022343.contigs.RAST.CDS.1799) and unknown gene and (ERR1022343.contigs.RAST.CDS.2756 or ERR1022343.contigs.RAST.CDS.579) and ERR1022343.contigs.RAST.CDS.579 and ERR1022343.contigs.RAST.CDS.813)

67. L-methionyl-L-alanine transport via ABC system (METALAabc)
   ATP [cytoplasm] + Water [cytoplasm] + L-methionyl-L-alanine [extracellular] -> ADP [cytoplasm] + proton [cytoplasm] + L-methionyl-L-alanine [cytoplasm] + hydrogenphosphate [cytoplasm]
   Genes: ERR1022343.contigs.RAST.CDS.3032 or ERR1022343.contigs.RAST.CDS.2106 or ERR1022343.contigs.RAST.CDS.890 or ERR1022343.contigs.RAST.CDS.2735 or ERR1022343.contigs.RAST.CDS.3031 or ERR1022343.contigs.RAST.CDS.892 or ERR1022343.contigs.RAST.CDS.2738 or ERR1022343.contigs.RAST.CDS.3033 or ERR1022343.contigs.RAST.CDS.2108

68. D-methionine transport via ABC system (METDabc)
   ATP [cytoplasm] + Water [cytoplasm] + D-Methionine [extracellular] -> ADP [cytoplasm] + proton [cytoplasm] + D-Methionine [cytoplasm] + hydrogenphosphate [cytoplasm]
   Genes: ERR1022343.contigs.RAST.CDS.887 and ERR1022343.contigs.RAST.CDS.885 and unknown gene

69. L-methionine S-oxide transport via ABC system (METSOX1abc)
   ATP [cytoplasm] + Water [cytoplasm] + L-Methionine Sulfoxide [extracellular] -> ADP [cytoplasm] + proton [cytoplasm] + L-Methionine Sulfoxide [cytoplasm] + hydrogenphosphate [cytoplasm]
   Genes: ERR1022343.contigs.RAST.CDS.887 and ERR1022343.contigs.RAST.CDS.885 and unknown gene

70. L-methionine R-oxide transport via ABC system (METSOX2abc)
   ATP [cytoplasm] + Water [cytoplasm] + L-methionine-R-sulfoxide [extracellular] -> ADP [cytoplasm] + proton [cytoplasm] + L-methionine-R-sulfoxide [cytoplasm] + hydrogenphosphate [cytoplasm]
   Genes: unknown gene and ERR1022343.contigs.RAST.CDS.885 and ERR1022343.contigs.RAST.CDS.887

71. L-methionine transport via ABC system (METabc)
   ATP [cytoplasm] + Water [cytoplasm] + L-methionine [extracellular] -> ADP [cytoplasm] + proton [cytoplasm] + L-methionine [cytoplasm] + hydrogenphosphate [cytoplasm]
   Genes: ERR1022343.contigs.RAST.CDS.885 and ERR1022343.contigs.RAST.CDS.887 and unknown gene

72. Menaquinone secretion (menaquinone 7) (MK7te)
   Menaquinone 7 [extracellular] -> Menaquinone 7 [cytoplasm]

73. mannitol transport via PEP:Pyr PTS (MNLpts)
   D-Mannitol [extracellular] + Phosphoenolpyruvate [cytoplasm] -> D-Mannitol 1-phosphate [cytoplasm] + Pyruvate [cytoplasm]
   Genes: unknown gene and ERR1022343.contigs.RAST.CDS.813 and unknown genes

74. manganese transport in via proton symport (MNt2)
   proton [extracellular] + Mn2+ [extracellular] -> proton [cytoplasm] + Mn2+ [cytoplasm]

75. Nicotinic acid transport by proton symport reversible (NACt2r)
   proton [cytoplasm] + Nicotinate [cytoplasm] <-> proton [extracellular] + Nicotinate [extracellular]

76. Sodium Proton Antiporter (H:Na Is 1:1) (NAt3_1)
   proton [extracellular] + Sodium [cytoplasm] <-> proton [cytoplasm] + Sodium [extracellular]
   Genes: ERR1022343.contigs.RAST.CDS.1069 or ERR1022343.contigs.RAST.CDS.1977 or ((ERR1022343.contigs.RAST.CDS.1069 or ERR1022343.contigs.RAST.CDS.1977) and unknown gene)

77. Transport of Ammonium ion (NH4tb), EC 3.2.1.18
   Ammonium [extracellular] <-> Ammonium [cytoplasm]

78. O2 transport in via diffusion (O2t5i)
   O2 [extracellular] -> O2 [cytoplasm]

79. Lead (Pb+2) ABC transporter (PBt)
   ATP [cytoplasm] + Water [cytoplasm] + Lead [cytoplasm] -> ADP [cytoplasm] + proton [cytoplasm] + Lead [extracellular] + hydrogenphosphate [cytoplasm]
   Genes: ERR1022343.contigs.RAST.CDS.1055 or ERR1022343.contigs.RAST.CDS.946 or ERR1022343.contigs.RAST.CDS.1808 or ERR1022343.contigs.RAST.CDS.285 or ERR1022343.contigs.RAST.CDS.569 or ERR1022343.contigs.RAST.CDS.3175 or ERR1022343.contigs.RAST.CDS.475 or ERR1022343.contigs.RAST.CDS.881 or ERR1022343.contigs.RAST.CDS.509

80. L-phenylalanine reversible transport via proton symport (PHEt2r)
   proton [extracellular] + L-phenylalanine [extracellular] <-> proton [cytoplasm] + L-phenylalanine [cytoplasm]

81. phosphate transport via ABC system (PIabc), EC 3.6.3.27
   ATP [cytoplasm] + Water [cytoplasm] + hydrogenphosphate [extracellular] -> ADP [cytoplasm] + proton [cytoplasm] + 2 hydrogenphosphate [cytoplasm]
   Genes: ERR1022343.contigs.RAST.CDS.1253 and ERR1022343.contigs.RAST.CDS.1255 and ERR1022343.contigs.RAST.CDS.1252 and ERR1022343.contigs.RAST.CDS.1254

82. PIt7ir
   3 Sodium [extracellular] + hydrogenphosphate [extracellular] -> 3 Sodium [cytoplasm] + hydrogenphosphate [cytoplasm]
   Genes: ERR1022343.contigs.RAST.CDS.3137 or ERR1022343.contigs.RAST.CDS.1249

83. Pantothenate sodium symporter (PNTOt4)
   Sodium [extracellular] + (R)-Pantothenate [extracellular] -> Sodium [cytoplasm] + (R)-Pantothenate [cytoplasm]

84. proline transporter (PROt4r)
   Sodium [extracellular] + L-proline [extracellular] <-> Sodium [cytoplasm] + L-proline [cytoplasm]
   Genes: ERR1022343.contigs.RAST.CDS.1586

85. Putrescine-ABC transport (PTRCabc), EC 3.6.3.31
   ATP [cytoplasm] + Water [cytoplasm] + Putrescine [extracellular] -> ADP [cytoplasm] + proton [cytoplasm] + hydrogenphosphate [cytoplasm] + Putrescine [cytoplasm]
   Genes: ERR1022343.contigs.RAST.CDS.585 and ERR1022343.contigs.RAST.CDS.587 and unknown gene and ERR1022343.contigs.RAST.CDS.586 and unknown genes

86. riboflavin transport in via proton symport reversible (RIBFLVt2r)
   proton [extracellular] + Riboflavin [extracellular] <-> proton [cytoplasm] + Riboflavin [cytoplasm]
   Genes: ERR1022343.contigs.RAST.CDS.169

87. salicin transport via PEP:Pyr PTS (SALCpts)
   Phosphoenolpyruvate [cytoplasm] + Salicin [extracellular] -> Pyruvate [cytoplasm] + Salicin 6-phosphate [cytoplasm]
   Genes: (ERR1022343.contigs.RAST.CDS.3069 or ERR1022343.contigs.RAST.CDS.1664 or ERR1022343.contigs.RAST.CDS.2559 or ERR1022343.contigs.RAST.CDS.937 or ERR1022343.contigs.RAST.CDS.1404 or ERR1022343.contigs.RAST.CDS.1911) and (ERR1022343.contigs.RAST.CDS.1404 or ERR1022343.contigs.RAST.CDS.1911 or ERR1022343.contigs.RAST.CDS.937 or ERR1022343.contigs.RAST.CDS.1664 or ERR1022343.contigs.RAST.CDS.3069 or ERR1022343.contigs.RAST.CDS.2559) and (ERR1022343.contigs.RAST.CDS.2559 or ERR1022343.contigs.RAST.CDS.1664 or ERR1022343.contigs.RAST.CDS.3069 or ERR1022343.contigs.RAST.CDS.1911 or ERR1022343.contigs.RAST.CDS.1404 or ERR1022343.contigs.RAST.CDS.937) and unknown gene and ERR1022343.contigs.RAST.CDS.813

88. D sorbitol transport via PEPPyr PTS (SBTpts)
   Phosphoenolpyruvate [cytoplasm] + D-glucitol [extracellular] -> Pyruvate [cytoplasm] + D-Sorbitol 6-phosphate [cytoplasm]
   Genes: ERR1022343.contigs.RAST.CDS.813 and unknown genes

89. L-serine reversible transport via proton symport (SERt2r)
   proton [extracellular] + L-serine [extracellular] <-> proton [cytoplasm] + L-serine [cytoplasm]

90. Siroheme transport via ABC system (SHEMEabc)
   ATP [cytoplasm] + Water [cytoplasm] + Siroheme [extracellular] -> ADP [cytoplasm] + proton [cytoplasm] + hydrogenphosphate [cytoplasm] + Siroheme [cytoplasm]

91. sulfate transport in via proton symport (SO4t2)
   proton [extracellular] + sulfate [extracellular] <-> proton [cytoplasm] + sulfate [cytoplasm]

92. spermidine transport via ABC system (SPMDabc), EC 3.6.3.31
   ATP [cytoplasm] + Water [cytoplasm] + Spermidine [extracellular] -> ADP [cytoplasm] + proton [cytoplasm] + hydrogenphosphate [cytoplasm] + Spermidine [cytoplasm]
   Genes: ERR1022343.contigs.RAST.CDS.585 and ERR1022343.contigs.RAST.CDS.587 and unknown genes and ERR1022343.contigs.RAST.CDS.586

93. succinate transport via proton symport (SUCCt2r)
   proton [extracellular] + Succinate [extracellular] <-> proton [cytoplasm] + Succinate [cytoplasm]

94. sucrose transport via PEP:Pyr PTS (SUCpts), EC 2.7.1.69
   Phosphoenolpyruvate [cytoplasm] + Sucrose [extracellular] -> Pyruvate [cytoplasm] + Sucrose 6-phosphate [cytoplasm]
   Genes: ERR1022343.contigs.RAST.CDS.1924 and unknown gene and ERR1022343.contigs.RAST.CDS.1924 and ERR1022343.contigs.RAST.CDS.813

95. thiamine transport via ABC system (THMabc)
   ATP [cytoplasm] + Water [cytoplasm] + Thiamin [extracellular] -> ADP [cytoplasm] + proton [cytoplasm] + hydrogenphosphate [cytoplasm] + Thiamin [cytoplasm]
   Genes: unknown gene and ERR1022343.contigs.RAST.CDS.1942 and unknown gene

96. Thiamine Transport in via Proton Antiport (THMt3)
   proton [cytoplasm] + Thiamin [extracellular] <-> proton [extracellular] + Thiamin [cytoplasm]
   Genes: ERR1022343.contigs.RAST.CDS.1338

97. trehalose transport via PEP:Pyr PTS (TREpts), EC 2.7.1.69
   Phosphoenolpyruvate [cytoplasm] + Trehalose [extracellular] -> Pyruvate [cytoplasm] + alpha,alpha-Trehalose 6-phosphate [cytoplasm]
   Genes: unknown gene and ERR1022343.contigs.RAST.CDS.2029 and ERR1022343.contigs.RAST.CDS.813 and ERR1022343.contigs.RAST.CDS.2029

98. L-tryptophan reversible transport via proton symport (TRPt2r)
   proton [extracellular] + L-tryptophan [extracellular] <-> proton [cytoplasm] + L-tryptophan [cytoplasm]

99. L-tyrosine reversible transport via proton symport (TYRt2r)
   proton [extracellular] + L-tyrosine [extracellular] <-> proton [cytoplasm] + L-tyrosine [cytoplasm]

100. uracil transport in via proton symport reversible (URAt2r)
   proton [extracellular] + uracil [extracellular] <-> proton [cytoplasm] + uracil [cytoplasm]
   Genes: ERR1022343.contigs.RAST.CDS.1338 or ERR1022343.contigs.RAST.CDS.703

101. L-valine transport via ABC system (VALabc)
   ATP [cytoplasm] + Water [cytoplasm] + L-valine [extracellular] -> ADP [cytoplasm] + proton [cytoplasm] + hydrogenphosphate [cytoplasm] + L-valine [cytoplasm]
   Genes: ERR1022343.contigs.RAST.CDS.484 or ERR1022343.contigs.RAST.CDS.2688 or ERR1022343.contigs.RAST.CDS.3050 or ERR1022343.contigs.RAST.CDS.480 or ERR1022343.contigs.RAST.CDS.2684 or ERR1022343.contigs.RAST.CDS.3046 or ERR1022343.contigs.RAST.CDS.2686 or ERR1022343.contigs.RAST.CDS.3048 or ERR1022343.contigs.RAST.CDS.482 or ERR1022343.contigs.RAST.CDS.483 or ERR1022343.contigs.RAST.CDS.3049 or ERR1022343.contigs.RAST.CDS.2687 or ERR1022343.contigs.RAST.CDS.2685 or ERR1022343.contigs.RAST.CDS.3047 or ERR1022343.contigs.RAST.CDS.481

102. Y+Lat2 Utilized Transport (r1667)
   L-arginine [extracellular] + Ornithine [cytoplasm] <-> L-arginine [cytoplasm] + Ornithine [extracellular]
   Genes: ERR1022343.contigs.RAST.CDS.195

103. Major Facilitator(MFS) TCDB:2.A.1.14.6 (r2137)
   Chloride [extracellular] <-> Chloride [cytoplasm]
   Genes: ERR1022343.contigs.RAST.CDS.1827

104. Copper transport via ABC system (Cuabc), EC 3.6.3.4
   ATP [cytoplasm] + Cu2+ [extracellular] + Water [cytoplasm] -> ADP [cytoplasm] + Cu2+ [cytoplasm] + proton [cytoplasm] + hydrogenphosphate [cytoplasm]
   Genes: ERR1022343.contigs.RAST.CDS.881 or ERR1022343.contigs.RAST.CDS.509 or ERR1022343.contigs.RAST.CDS.1055 or ERR1022343.contigs.RAST.CDS.946 or ERR1022343.contigs.RAST.CDS.3175 or ERR1022343.contigs.RAST.CDS.569 or ERR1022343.contigs.RAST.CDS.285 or ERR1022343.contigs.RAST.CDS.1808 or ERR1022343.contigs.RAST.CDS.475

105. Copper export via ATPase (Cut1), EC 3.6.3, 3.6.3.4
   ATP [cytoplasm] + Cu2+ [cytoplasm] + Water [cytoplasm] -> ADP [cytoplasm] + Cu2+ [extracellular] + proton [cytoplasm] + hydrogenphosphate [cytoplasm]
   Genes: ERR1022343.contigs.RAST.CDS.569 or ERR1022343.contigs.RAST.CDS.3175 or ERR1022343.contigs.RAST.CDS.1808 or ERR1022343.contigs.RAST.CDS.285 or ERR1022343.contigs.RAST.CDS.475 or ERR1022343.contigs.RAST.CDS.1055 or ERR1022343.contigs.RAST.CDS.946 or ERR1022343.contigs.RAST.CDS.509 or ERR1022343.contigs.RAST.CDS.881

106. magnesium transport via ABC system (MG2abc), EC 3.6.3.2
   ATP [cytoplasm] + Water [cytoplasm] + magnesium [extracellular] -> ADP [cytoplasm] + proton [cytoplasm] + magnesium [cytoplasm] + hydrogenphosphate [cytoplasm]

107. magnesium transport in/out via permease (no H+) (MGt5)
   magnesium [cytoplasm] <-> magnesium [extracellular]
   Genes: ERR1022343.contigs.RAST.CDS.1841

108. D-ribose transport out via ABC system (RIBABCte)
   ATP [cytoplasm] + Water [cytoplasm] + D-ribose [cytoplasm] -> ADP [cytoplasm] + proton [cytoplasm] + hydrogenphosphate [cytoplasm] + D-ribose [extracellular]
   Genes: (ERR1022343.contigs.RAST.CDS.2436 or ERR1022343.contigs.RAST.CDS.1171 or ERR1022343.contigs.RAST.CDS.1173 or ERR1022343.contigs.RAST.CDS.2951 or ERR1022343.contigs.RAST.CDS.2434 or ERR1022343.contigs.RAST.CDS.2125) and (ERR1022343.contigs.RAST.CDS.30 or ERR1022343.contigs.RAST.CDS.665 or ERR1022343.contigs.RAST.CDS.1056 or ERR1022343.contigs.RAST.CDS.1506 or ERR1022343.contigs.RAST.CDS.2950 or ERR1022343.contigs.RAST.CDS.2126) and unknown genes

109. D-ribose transport via ABC system (RIBabc), EC 3.6.3.17
   ATP [cytoplasm] + Water [cytoplasm] + D-ribose [extracellular] -> ADP [cytoplasm] + proton [cytoplasm] + hydrogenphosphate [cytoplasm] + D-ribose [cytoplasm]
   Genes: unknown genes and (ERR1022343.contigs.RAST.CDS.2950 or ERR1022343.contigs.RAST.CDS.2126 or ERR1022343.contigs.RAST.CDS.30 or ERR1022343.contigs.RAST.CDS.665 or ERR1022343.contigs.RAST.CDS.1056 or ERR1022343.contigs.RAST.CDS.1506) and (ERR1022343.contigs.RAST.CDS.2951 or ERR1022343.contigs.RAST.CDS.2434 or ERR1022343.contigs.RAST.CDS.1173 or ERR1022343.contigs.RAST.CDS.2125 or ERR1022343.contigs.RAST.CDS.2436 or ERR1022343.contigs.RAST.CDS.1171)